KBase model GCF_000632845.1: Citrate cycle (TCA cycle)
Organism: Ehrlichia japonica
11 reactions and 9 genes.
The model file names no subsystems; reactions are grouped by the subsystem or pathway that their identifiers have in BiGG, VMH, KEGG or MetaCyc, so a group may be only a fragment of its pathway.

reaction | equation | compartment | EC | gene rule | PMID
rxn00248_c0: (S)-malate:NAD+ oxidoreductase | NAD + L-Malate <=> NADH + Oxaloacetate + H+ | cytosol | 1.1.1.299, 1.1.1.37 | EHF_RS02565 | -
rxn00256_c0: acetyl-CoA:oxaloacetate C-acetyltransferase (thioester-hydrolysing) | H2O + Acetyl-CoA + Oxaloacetate => CoA + H+ + Citrate | cytosol | 2.3.3.1, 2.3.3.16, 2.3.3.3 | EHF_RS04215 | -
rxn00974_c0: citrate hydro-lyase (cis-aconitate-forming) | Citrate <=> H2O + cis-Aconitate | cytosol | 4.2.1.3, 4.2.1.4 | EHF_RS00640 | -
rxn01388_c0: isocitrate hydro-lyase (cis-aconitate-forming) | Isocitrate <=> H2O + cis-Aconitate | cytosol | 4.2.1.3 | EHF_RS00640 | -
rxn00285_c0: Succinate:CoA ligase (ADP-forming) | ATP + CoA + Succinate <=> ADP + Phosphate + Succinyl-CoA | cytosol | 6.2.1.5 | EHF_RS03835 and EHF_RS03840 | -
rxn01872_c0: succinyl-CoA:enzyme N6-(dihydrolipoyl)lysine S-succinyltransferase | Succinyl-CoA + Dihydrolipoamide <=> CoA + S-Succinyldihydrolipoamide | cytosol | 2.3.1.61 | EHF_RS00510 | -
rxn02376_c0: 3-Carboxy-1-hydroxypropyl-ThPP:lipoamde | Lipoamide + 3-Carboxy-1-hydroxypropyl-ThPP <=> TPP + S-Succinyldihydrolipoamide | cytosol | 1.2.4.2 | EHF_RS03285 | -
rxn00441_c0: 2-Oxoglutarate:Thiamin diphosphate 2-oxidoreductase(decarboxylating | 2-Oxoglutarate + TPP + H+ => CO2 + 3-Carboxy-1-hydroxypropyl-ThPP | cytosol | 1.2.4.2 | EHF_RS03285 | -
rxn00799_c0: (S)-malate hydro-lyase (fumarate-forming) | L-Malate <=> H2O + Fumarate | cytosol | 4.2.1.2 | EHF_RS01425 | -
rxn01387_c0: Isocitrate:NADP+ oxidoreductase (decarboxylating) | NADP + Isocitrate <=> NADPH + H+ + Oxalosuccinate | cytosol | 1.1.1.42 | EHF_RS00340 | -
rxn00199_c0: oxalosuccinate carboxy-lyase (2-oxoglutarate-forming) | H+ + Oxalosuccinate => CO2 + 2-Oxoglutarate | cytosol | 1.1.1.42, 4.1.1.- | EHF_RS00340 | -